EMBL GEMs Corynebacterium simulans PES1: Transport, Inner Membrane
Organism: Corynebacterium simulans PES1
97 reactions and 40 genes.
The model file names no subsystems; reactions are grouped by the subsystem or pathway that their identifiers have in BiGG, VMH, KEGG or MetaCyc, so a group may be only a fragment of its pathway.

reaction | equation | compartment | EC | gene rule | PMID
2-Acyl-sn-glycero-3-phosphatidate (n-C16:0) transporter via facilitated diffusion (periplasm) | 2-hexadecanoyl-sn-glycerol 3-phosphate [periplasm] -> 2-hexadecanoyl-sn-glycerol 3-phosphate [cytosol] | several | - | - | -
2-Acyl-sn-glycero-3-phosphoethanolamine (n-C12:0) transporter via facilitated diffusion (periplasm) | 2-Acyl-sn-glycero-3-phosphoethanolamine (n-C12:0) [periplasm] -> 2-Acyl-sn-glycero-3-phosphoethanolamine (n-C12:0) [cytosol] | several | - | - | -
2-Acyl-sn-glycero-3-phosphoethanolamine (n-C14:0) transporter via facilitated diffusion (periplasm) | 2-Acyl-sn-glycero-3-phosphoethanolamine (n-C14:0) [periplasm] -> 2-Acyl-sn-glycero-3-phosphoethanolamine (n-C14:0) [cytosol] | several | - | - | -
2-Acyl-sn-glycero-3-phosphoethanolamine (n-C14:1) transporter via facilitated diffusion (periplasm) | 2-Acyl-sn-glycero-3-phosphoethanolamine (n-C14:1) [periplasm] -> 2-Acyl-sn-glycero-3-phosphoethanolamine (n-C14:1) [cytosol] | several | - | - | -
2-Acyl-sn-glycero-3-phosphoethanolamine (n-C16:0) transporter via facilitated diffusion (periplasm) | 2-Acyl-sn-glycero-3-phosphoethanolamine (n-C16:0) [periplasm] -> 2-Acyl-sn-glycero-3-phosphoethanolamine (n-C16:0) [cytosol] | several | - | - | -
2-Acyl-sn-glycero-3-phosphoethanolamine (n-C16:1) transporter via facilitated diffusion (periplasm) | 2-Acyl-sn-glycero-3-phosphoethanolamine (n-C16:1) [periplasm] -> 2-Acyl-sn-glycero-3-phosphoethanolamine (n-C16:1) [cytosol] | several | - | - | -
2-Acyl-sn-glycero-3-phosphoethanolamine (n-C18:0) transporter via facilitated diffusion (periplasm) | 2-Acyl-sn-glycero-3-phosphoethanolamine (n-C18:0) [periplasm] -> 2-Acyl-sn-glycero-3-phosphoethanolamine (n-C18:0) [cytosol] | several | - | - | -
2-Acyl-sn-glycero-3-phosphoethanolamine (n-C18:1) transporter via facilitated diffusion (periplasm) | 2-Acyl-sn-glycero-3-phosphoethanolamine (n-C18:1) [periplasm] -> 2-Acyl-sn-glycero-3-phosphoethanolamine (n-C18:1) [cytosol] | several | - | - | -
2-Acyl-sn-glycero-3-phosphoglycerol (n-C12:0) transporter via facilitated diffusion (periplasm) | 2-Acyl-sn-glycero-3-phosphoglycerol (n-C12:0) [periplasm] -> 2-Acyl-sn-glycero-3-phosphoglycerol (n-C12:0) [cytosol] | several | - | - | -
2-Acyl-sn-glycero-3-phosphoglycerol (n-C14:0) transporter via facilitated diffusion (periplasm) | 2-Acyl-sn-glycero-3-phosphoglycerol (n-C14:0) [periplasm] -> 2-Acyl-sn-glycero-3-phosphoglycerol (n-C14:0) [cytosol] | several | - | - | -
2-Acyl-sn-glycero-3-phosphoglycerol (n-C14:1) transporter via facilitated diffusion (periplasm) | 2-Acyl-sn-glycero-3-phosphoglycerol (n-C14:1) [periplasm] -> 2-Acyl-sn-glycero-3-phosphoglycerol (n-C14:1) [cytosol] | several | - | - | -
2-Acyl-sn-glycero-3-phosphoglycerol (n-C16:0) transporter via facilitated diffusion (periplasm) | 2-Acyl-sn-glycero-3-phosphoglycerol (n-C16:0) [periplasm] -> 2-Acyl-sn-glycero-3-phosphoglycerol (n-C16:0) [cytosol] | several | - | - | -
2-Acyl-sn-glycero-3-phosphoglycerol (n-C16:1) transporter via facilitated diffusion (periplasm) | 2-Acyl-sn-glycero-3-phosphoglycerol (n-C16:1) [periplasm] -> 2-Acyl-sn-glycero-3-phosphoglycerol (n-C16:1) [cytosol] | several | - | - | -
2-Acyl-sn-glycero-3-phosphoglycerol (n-C18:0) transporter via facilitated diffusion (periplasm) | 2-Acyl-sn-glycero-3-phosphoglycerol (n-C18:0) [periplasm] -> 2-Acyl-sn-glycero-3-phosphoglycerol (n-C18:0) [cytosol] | several | - | - | -
2-Acyl-sn-glycero-3-phosphoglycerol (n-C18:1) transporter via facilitated diffusion (periplasm) | 2-Acyl-sn-glycero-3-phosphoglycerol (n-C18:1) [periplasm] -> 2-Acyl-sn-glycero-3-phosphoglycerol (n-C18:1) [cytosol] | several | - | - | -
4 hydroxyphenylacetate transport in via proton symport periplasm | H+ [periplasm] + 4-Hydroxyphenylacetate [periplasm] -> H+ [cytosol] + 4-Hydroxyphenylacetate [cytosol] | several | - | WP_062037557.1 or WP_062038130.1 | -
5-Dehydro-D-gluconate transport via proton symport, reversible (periplasm) | 5-Dehydro-D-gluconate [periplasm] + H+ [periplasm] <-> 5-Dehydro-D-gluconate [cytosol] + H+ [cytosol] | several | - | WP_062039114.1 | -
Na+/Acetate symport (periplasm) | Acetate [periplasm] + Sodium [periplasm] <-> Acetate [cytosol] + Sodium [cytosol] | several | - | WP_062035618.1 | -
Adenine transport via proton symport (reversible) (periplasm) | Adenine [periplasm] + H+ [periplasm] <-> Adenine [cytosol] + H+ [cytosol] | several | - | WP_062035624.1 | -
L-arabinose transport via proton antiport (periplasm) | L-Arabinose [cytosol] + H+ [periplasm] -> H+ [cytosol] + L-Arabinose [periplasm] | several | - | WP_062039132.1 | -
Arsenite transporter via sodium antiport (periplasm) | Arsenite [cytosol] + Sodium [periplasm] -> Sodium [cytosol] + Arsenite [periplasm] | several | - | WP_062035646.1 | -
Aspartate transport via proton symport (2 H) (periplasm) | L-Aspartate [periplasm] + 2 H+ [periplasm] -> L-Aspartate [cytosol] + 2 H+ [cytosol] | several | - | WP_062035494.1 | -
L-asparate transport via proton symport (3 H) (periplasm) | L-Aspartate [periplasm] + 3 H+ [periplasm] -> L-Aspartate [cytosol] + 3 H+ [cytosol] | several | - | WP_062034963.1 or WP_062038975.1 | -
L-aspartate transport in via proton symport (periplasm) | L-Aspartate [periplasm] + H+ [periplasm] -> L-Aspartate [cytosol] + H+ [cytosol] | several | - | WP_062035494.1 | -
Catechol transport via diffusion   periplasm | Catechol [periplasm] <-> Catechol [cytosol] | several | - | - | -
Choline transport via proton symport (periplasm) | Choline [periplasm] + H+ [periplasm] -> Choline [cytosol] + H+ [cytosol] | several | - | WP_062036318.1 | -
D-lactate transport via proton symport (periplasm) | H+ [periplasm] + D-Lactate [periplasm] <-> H+ [cytosol] + D-Lactate [cytosol] | several | - | WP_062035359.1 | -
Formaldehyde transport via diffusion (periplasm) | Formaldehyde [periplasm] <-> Formaldehyde [cytosol] | several | - | none (spontaneous) | -
Iron (II) transport via ABC system (GTP) (periplasm) | GTP [cytosol] + H2O [cytosol] + Fe2+ [periplasm] -> Fe2+ [cytosol] + GDP [cytosol] + H+ [cytosol] + Phosphate [cytosol] | several | - | WP_062037957.1 | -
Iron (III) transport via ABC system (GTP) (periplasm) | GTP [cytosol] + H2O [cytosol] + Fe3+ [periplasm] -> Fe3+ [cytosol] + GDP [cytosol] + H+ [cytosol] + Phosphate [cytosol] | several | - | WP_062037957.1 | -
Enterochelin transport2 via ABC system periplasm | ATP [cytosol] + Enterochelin [cytosol] + H2O [cytosol] -> ADP [cytosol] + H+ [cytosol] + Phosphate [cytosol] + Enterochelin [periplasm] | several | - | WP_062036474.1 or WP_062036934.1 | -
Fumarate transport via proton symport (2 H) (periplasm) | Fumarate [periplasm] + 2 H+ [periplasm] -> Fumarate [cytosol] + 2 H+ [cytosol] | several | - | WP_062035494.1 | -
Succinate:fumarate antiporter (periplasm) | Succinate [cytosol] + Fumarate [periplasm] <-> Fumarate [cytosol] + Succinate [periplasm] | several | - | WP_062034963.1 or WP_062038975.1 | -
Succinate transport via proton symport (2 H) (periplasm) | 2 H+ [periplasm] + Succinate [periplasm] -> 2 H+ [cytosol] + Succinate [cytosol] | several | - | WP_062035494.1 | -
Succintate transport via proton symport (3 H) (periplasm) | 3 H+ [periplasm] + Succinate [periplasm] -> 3 H+ [cytosol] + Succinate [cytosol] | several | - | WP_062034963.1 or WP_062038975.1 | -
Fumarate transport via proton symport (3 H) (periplasm) | Fumarate [periplasm] + 3 H+ [periplasm] -> Fumarate [cytosol] + 3 H+ [cytosol] | several | - | WP_062034963.1 or WP_062038975.1 | -
D-galactose transport in via proton symport (periplasm) | D-Galactose [periplasm] + H+ [periplasm] -> D-Galactose [cytosol] + H+ [cytosol] | several | - | WP_062039351.1 | -
D-gluconate transport via proton symport, reversible (periplasm) | D-Gluconate [periplasm] + H+ [periplasm] <-> D-Gluconate [cytosol] + H+ [cytosol] | several | - | WP_062039114.1 | -
D-glucose transport in via proton symport (periplasm) | D-Glucose [periplasm] + H+ [periplasm] -> D-Glucose [cytosol] + H+ [cytosol] | several | - | WP_062039351.1 | -
L-glutamine transport via ABC system (periplasm) | ATP [cytosol] + H2O [cytosol] + L-Glutamine [periplasm] -> ADP [cytosol] + L-Glutamine [cytosol] + H+ [cytosol] + Phosphate [cytosol] | several | 3.6.3.21 | WP_062038895.1 and WP_062038898.1 | -
L-glutamate transport via proton symport, reversible (periplasm) | L-Glutamate [periplasm] + H+ [periplasm] <-> L-Glutamate [cytosol] + H+ [cytosol] | several | - | WP_062035494.1 | -
Na+/glutamate symport (periplasm) | L-Glutamate [periplasm] + Sodium [periplasm] -> L-Glutamate [cytosol] + Sodium [cytosol] | several | - | WP_062037012.1 | -
Glycolate transport via proton symport, reversible (periplasm) | Glycolate [periplasm] + H+ [periplasm] <-> Glycolate [cytosol] + H+ [cytosol] | several | - | WP_062035359.1 | -
Glycolate transport via sodium symport (periplasm) | Glycolate [periplasm] + Sodium [periplasm] -> Glycolate [cytosol] + Sodium [cytosol] | several | - | WP_062035618.1 | -
Glycerol transport via channel (periplasm) | Glycerol [cytosol] <-> Glycerol [periplasm] | several | - | none (spontaneous) | -
H2O transport via diffusion (periplasm) | H2O [periplasm] <-> H2O [cytosol] | several | - | none (spontaneous) | -
Hexanoate transport via proton symport, reversible (periplasm) | H+ [periplasm] + Hexanoate (n-C6:0) [periplasm] <-> H+ [cytosol] + Hexanoate (n-C6:0) [cytosol] | several | - | - | -
L-histidine transport via ABC system (periplasm) | ATP [cytosol] + H2O [cytosol] + L-Histidine [periplasm] -> ADP [cytosol] + H+ [cytosol] + L-Histidine [cytosol] + Phosphate [cytosol] | several | 3.6.3.21 | WP_062038895.1 and WP_062038898.1 | -
L-histidine reversible transport via proton symport (periplasm) | H+ [periplasm] + L-Histidine [periplasm] <-> H+ [cytosol] + L-Histidine [cytosol] | several | - | - | -
L-idonate transport via proton symport, reversible (periplasm) | H+ [periplasm] + L-Idonate [periplasm] <-> H+ [cytosol] + L-Idonate [cytosol] | several | 3.6.3 | WP_062039114.1 | -
Na+/myo-inositol symporter (periplasm) | Myo-Inositol [periplasm] + Sodium [periplasm] -> Myo-Inositol [cytosol] + Sodium [cytosol] | several | - | WP_062035741.1 | -
Lactose transport via proton aniport (periplasm) | Lactose [cytosol] + H+ [periplasm] -> H+ [cytosol] + Lactose [periplasm] | several | - | WP_062039132.1 | -
L-lactate reversible transport via proton symport (periplasm) | H+ [periplasm] + L-Lactate [periplasm] <-> H+ [cytosol] + L-Lactate [cytosol] | several | - | WP_062035359.1 | -
Malate transport via proton symport (2 H) (periplasm) | 2 H+ [periplasm] + L-Malate [periplasm] -> 2 H+ [cytosol] + L-Malate [cytosol] | several | - | WP_062035494.1 | -
Malate transport via proton symport (3 H) (periplasm) | 3 H+ [periplasm] + L-Malate [periplasm] -> 3 H+ [cytosol] + L-Malate [cytosol] | several | - | WP_062034963.1 or WP_062038975.1 | -
Melibiose transport in via antiport (periplasm) | Melibiose [cytosol] + H+ [periplasm] -> H+ [cytosol] + Melibiose [periplasm] | several | - | WP_062039132.1 | -
Phenylacetic acid transport via sodium symport MSF | Sodium [periplasm] + Phenylacetic acid [periplasm] <-> Sodium [cytosol] + Phenylacetic acid [cytosol] | several | - | WP_062035618.1 | -
Phosphatidylethanolamine transport via ABC system (n-C12:0, periplasm) | ATP [cytosol] + H2O [cytosol] + Phosphatidylethanolamine (didodecanoyl, n-C12:0) [cytosol] -> ADP [cytosol] + H+ [cytosol] + Phosphate [cytosol] + Phosphatidylethanolamine (didodecanoyl, n-C12:0) [periplasm] | several | - | WP_062037916.1 or WP_082787721.1 | -
Phosphatidylethanolamine transport via ABC system (n-C14:0, periplasm) | ATP [cytosol] + H2O [cytosol] + Phosphatidylethanolamine (ditetradecanoyl, n-C14:0) [cytosol] -> ADP [cytosol] + H+ [cytosol] + Phosphate [cytosol] + Phosphatidylethanolamine (ditetradecanoyl, n-C14:0) [periplasm] | several | - | WP_082787721.1 | -
Phosphatidylethanolamine transport via ABC system (n-C14:1, periplasm) | ATP [cytosol] + H2O [cytosol] + Phosphatidylethanolamine (ditetradec-7-enoyl, n-C14:1) [cytosol] -> ADP [cytosol] + H+ [cytosol] + Phosphate [cytosol] + Phosphatidylethanolamine (ditetradec-7-enoyl, n-C14:1) [periplasm] | several | - | WP_082787721.1 | -
Phosphatidylethanolamine transport via ABC system (n-C16:0, periplasm) | ATP [cytosol] + H2O [cytosol] + Phosphatidylethanolamine (dihexadecanoyl, n-C16:0) [cytosol] -> ADP [cytosol] + H+ [cytosol] + Phosphate [cytosol] + Phosphatidylethanolamine (dihexadecanoyl, n-C16:0) [periplasm] | several | - | WP_062037916.1 or WP_082787721.1 | -
Phosphatidylethanolamine transport via ABC system (n-C16:1, periplasm) | ATP [cytosol] + H2O [cytosol] + Phosphatidylethanolamine (dihexadec-9enoyl, n-C16:1) [cytosol] -> ADP [cytosol] + H+ [cytosol] + Phosphate [cytosol] + Phosphatidylethanolamine (dihexadec-9enoyl, n-C16:1) [periplasm] | several | - | WP_062037916.1 or WP_082787721.1 | -
Phosphatidylethanolamine transport via ABC system (n-C18:0, periplasm) | ATP [cytosol] + H2O [cytosol] + Phosphatidylethanolamine (dioctadecanoyl, n-C18:0) [cytosol] -> ADP [cytosol] + H+ [cytosol] + Phosphate [cytosol] + Phosphatidylethanolamine (dioctadecanoyl, n-C18:0) [periplasm] | several | - | WP_062037916.1 or WP_082787721.1 | -
Phosphatidylethanolamine transport via ABC system (n-C18:1, periplasm) | ATP [cytosol] + H2O [cytosol] + Phosphatidylethanolamine (dioctadec-11-enoyl, n-C18:1) [cytosol] -> ADP [cytosol] + H+ [cytosol] + Phosphate [cytosol] + Phosphatidylethanolamine (dioctadec-11-enoyl, n-C18:1) [periplasm] | several | - | WP_062037916.1 or WP_082787721.1 | -
Phosphatidylglycerol transport via ABC system (n-C12:0, periplasm) | ATP [cytosol] + H2O [cytosol] + Phosphatidylglycerol (didodecanoyl, n-C12:0) [cytosol] -> ADP [cytosol] + H+ [cytosol] + Phosphate [cytosol] + Phosphatidylglycerol (didodecanoyl, n-C12:0) [periplasm] | several | - | WP_082787721.1 | -
Phosphatidylglycerol transport via ABC system (n-C14:0, periplasm) | ATP [cytosol] + H2O [cytosol] + Phosphatidylglycerol (ditetradecanoyl, n-C14:0) [cytosol] -> ADP [cytosol] + H+ [cytosol] + Phosphate [cytosol] + Phosphatidylglycerol (ditetradecanoyl, n-C14:0) [periplasm] | several | - | WP_082787721.1 | -
Phosphatidylglycerol transport via ABC system (n-C14:1, periplasm) | ATP [cytosol] + H2O [cytosol] + Phosphatidylglycerol (ditetradec-7-enoyl, n-C14:1) [cytosol] -> ADP [cytosol] + H+ [cytosol] + Phosphate [cytosol] + Phosphatidylglycerol (ditetradec-7-enoyl, n-C14:1) [periplasm] | several | - | WP_082787721.1 | -
Phosphatidylglycerol transport via ABC system (n-C16:0, periplasm) | ATP [cytosol] + H2O [cytosol] + Phosphatidylglycerol (dihexadecanoyl, n-C16:0) [cytosol] -> ADP [cytosol] + H+ [cytosol] + Phosphate [cytosol] + Phosphatidylglycerol (dihexadecanoyl, n-C16:0) [periplasm] | several | - | WP_082787721.1 | -
Phosphatidylglycerol transport via ABC system (n-C16:1, periplasm) | ATP [cytosol] + H2O [cytosol] + Phosphatidylglycerol (dihexadec-9-enoyl, n-C16:1) [cytosol] -> ADP [cytosol] + H+ [cytosol] + Phosphate [cytosol] + Phosphatidylglycerol (dihexadec-9-enoyl, n-C16:1) [periplasm] | several | - | WP_082787721.1 | -
Phosphatidylglycerol transport via ABC system (n-C18:0, periplasm) | ATP [cytosol] + H2O [cytosol] + Phosphatidylglycerol (dioctadecanoyl, n-C18:0) [cytosol] -> ADP [cytosol] + H+ [cytosol] + Phosphate [cytosol] + Phosphatidylglycerol (dioctadecanoyl, n-C18:0) [periplasm] | several | - | WP_082787721.1 | -
Phosphatidylglycerol transport via ABC system (n-C18:1, periplasm) | ATP [cytosol] + H2O [cytosol] + Phosphatidylglycerol (dioctadec-11-enoyl, n-C18:1) [cytosol] -> ADP [cytosol] + H+ [cytosol] + Phosphate [cytosol] + Phosphatidylglycerol (dioctadec-11-enoyl, n-C18:1) [periplasm] | several | - | WP_082787721.1 | -
Phosphatidylglycerophosphate transport via ABC system (n-C16:0, periplasm) | ATP [cytosol] + H2O [cytosol] + Phosphatidylglycerophosphate (dihexadecanoyl, n-C16:0) [cytosol] -> ADP [cytosol] + H+ [cytosol] + Phosphate [cytosol] + Phosphatidylglycerophosphate (dihexadecanoyl, n-C16:0) [periplasm] | several | - | WP_062037916.1 or WP_082787721.1 | -
Protoheme transport via ABC system (periplasm) | ATP [cytosol] + H2O [cytosol] + Protoheme [cytosol] -> ADP [cytosol] + H+ [cytosol] + Phosphate [cytosol] + Protoheme [periplasm] | several | 3.6.3.41 | - | -
Na+/Propionate symporter (periplasm) | Sodium [periplasm] + Propionate (n-C3:0) [periplasm] -> Sodium [cytosol] + Propionate (n-C3:0) [cytosol] | several | - | WP_062035388.1 | -
Na+/Proline-L symporter (periplasm) | Sodium [periplasm] + L-Proline [periplasm] -> Sodium [cytosol] + L-Proline [cytosol] | several | - | WP_062035388.1 | -
Salmochelin S4 transport via ABC system periplasm | ATP [cytosol] + H2O [cytosol] + Salmochelin-S4 [cytosol] -> ADP [cytosol] + H+ [cytosol] + Phosphate [cytosol] + Salmochelin-S4 [periplasm] | several | - | WP_062036474.1 or WP_062036934.1 | -
L-serine reversible transport via proton symport (periplasm) | H+ [periplasm] + L-Serine [periplasm] <-> H+ [cytosol] + L-Serine [cytosol] | several | - | WP_062035691.1 or WP_082778610.1 | -
L-serine via sodium symport (periplasm) | Sodium [periplasm] + L-Serine [periplasm] -> Sodium [cytosol] + L-Serine [cytosol] | several | - | WP_062036549.1 | -
Shikimate transport in via proton symport (periplasm) | H+ [periplasm] + Shikimate [periplasm] -> H+ [cytosol] + Shikimate [cytosol] | several | - | WP_062036566.1 or WP_062036666.1 | -
D Tartrate facilitated transport periplasm | D-tartrate [periplasm] <-> D-tartrate [cytosol] | several | - | - | -
D-tartrate transport via proton symport (3 H) (periplasm) | 3 H+ [periplasm] + D-tartrate [periplasm] -> 3 H+ [cytosol] + D-tartrate [cytosol] | several | - | WP_062034963.1 | -
L-tyrosine reversible transport via proton symport (periplasm) | H+ [periplasm] + L-Tyrosine [periplasm] <-> H+ [cytosol] + L-Tyrosine [cytosol] | several | - | WP_061920929.1 | -
Uracil transport in via proton symport (periplasm) | H+ [periplasm] + Uracil [periplasm] -> H+ [cytosol] + Uracil [cytosol] | several | - | WP_062038637.1 | -
Uridine transport in via proton symport (periplasm) | H+ [periplasm] + Uridine [periplasm] <-> H+ [cytosol] + Uridine [cytosol] | several | - | - | -
L-arginine transport via ABC system (periplasm) | ATP [cytosol] + H2O [cytosol] + L-Arginine [periplasm] -> ADP [cytosol] + L-Arginine [cytosol] + H+ [cytosol] + Phosphate [cytosol] | several | 3.6.3.21 | WP_062038895.1 and WP_062038898.1 | -
Arginine/ornithine antiporter (periplasm) | Ornithine [cytosol] + L-Arginine [periplasm] <-> L-Arginine [cytosol] + Ornithine [periplasm] | several | - | WP_062035537.1 | -
L-arginine transport out via proton antiport (cytoplasm to periplasm) | L-Arginine [cytosol] + H+ [periplasm] -> H+ [cytosol] + L-Arginine [periplasm] | several | - | WP_062035233.1 | -
Arsenate reversible transport via symport (periplasm) | H+ [periplasm] + Arsenate [periplasm] <-> Arsenate [cytosol] + H+ [cytosol] | several | - | - | -
Arsenate transporter via sodium antiport (periplasm) | Arsenate [cytosol] + Sodium [periplasm] -> Sodium [cytosol] + Arsenate [periplasm] | several | - | WP_062035646.1 | -
D-arabinose transport via proton symport (periplasm) | H+ [periplasm] + D Arabinose [periplasm] -> H+ [cytosol] + D Arabinose [cytosol] | several | - | - | -
D-arabinose transport via proton antiport (periplasm) | H+ [periplasm] + D Arabinose [cytosol] -> H+ [cytosol] + D Arabinose [periplasm] | several | - | uriR or WP_062039132.1 | -
Glutathione export via ABC system (cytoplasm to periplasm) | ATP [cytosol] + Reduced glutathione [cytosol] + H2O [cytosol] -> ADP [cytosol] + H+ [cytosol] + Phosphate [cytosol] + Reduced glutathione [periplasm] | several | - | WP_062034969.1 | -
Reduced glutathione via ABC system (periplasm) | ATP [cytosol] + H2O [cytosol] + Reduced glutathione [periplasm] -> ADP [cytosol] + Reduced glutathione [cytosol] + H+ [cytosol] + Phosphate [cytosol] | several | - | WP_062036154.1 and WP_062037543.1 and WP_062037907.1 and WP_062039401.1 | -
L-lysine transport via ABC system (periplasm) | ATP [cytosol] + H2O [cytosol] + L-Lysine [periplasm] -> ADP [cytosol] + H+ [cytosol] + L-Lysine [cytosol] + Phosphate [cytosol] | several | 3.6.3.21 | WP_062038895.1 and WP_062038898.1 | -
L-lysine transport out via proton antiport (cytoplasm to periplasm) | L-Lysine [cytosol] + H+ [periplasm] -> H+ [cytosol] + L-Lysine [periplasm] | several | - | WP_062035233.1 | -
L-threonine efflux transport via proton antiport (periplasm) | L-Threonine [cytosol] + H+ [periplasm] -> H+ [cytosol] + L-Threonine [periplasm] | several | - | AWU68_RS10015 or WP_062036314.1 | -
L-threonine  via sodium symport (periplasm) | Sodium [periplasm] + L-Threonine [periplasm] -> Sodium [cytosol] + L-Threonine [cytosol] | several | - | WP_062036549.1 | -